# RNA biosynthesis > transcriptional regulation > Homeobox  transcription factor superfamily > transcription factor (KNOX)

Organism: Vaccinium macrocarpon
Source: MapMan bin assignment (PLAZA 5.0)

Genes assigned to this bin (10):
vmacro06108, vmacro11213, vmacro03665, vmacro14011, vmacro22577, vmacro21881, vmacro16218, vmacro21400, vmacro19757, vmacro19404

Identifier: 15.5.3.4
Parent bin: RNA biosynthesis > transcriptional regulation > Homeobox  transcription factor superfamily
